Predicted complex HLA-DOA-HTR3A-OCA2
Organism: Homo sapiens
Complex Portal accession: CPX-14898

Components:
1. HLA-DOA (HLA class II histocompatibility antigen, DO alpha chain, UniProt P06340)
2. HTR3A (5-hydroxytryptamine receptor 3A, UniProt P46098)
3. OCA2 (P protein, UniProt Q04671)

hu.MAP: huMAP3_14881.1
Evidence: machine learning method evidence used in automatic assertion (ECO:0008004)